Organism: Zea mays
Source: MapMan bin assignment (PLAZA 5.0)

Genes assigned to this bin (22):
- LOC103648302 (probable fucosyltransferase 8)
- LOC103654697 (fucosyltransferase 2)
- LOC100281049 (fucosyltransferase 7)
- Zm00001eb372810
- LOC103637885 (probable fucosyltransferase 7)
- LOC103646204 (probable fucosyltransferase 7)
- LOC103632856 (galactoside 2-alpha-L-fucosyltransferase)
- LOC103631913 (probable fucosyltransferase 8)
- LOC103637886 (fucosyltransferase 2)
- LOC103637863 (probable fucosyltransferase 8)
- LOC103655107 (galactoside 2-alpha-L-fucosyltransferase)
- LOC103631905 (probable fucosyltransferase 8)
- Zm00001eb373250
- LOC103654232 (galactoside 2-alpha-L-fucosyltransferase)
- LOC103631904 (probable fucosyltransferase 8)
- LOC103646383 (probable fucosyltransferase 7)
- LOC100383179 (galactoside 2-alpha-L-fucosyltransferase)
- Zm00001eb225560
- LOC103627780 (galactoside 2-alpha-L-fucosyltransferase)
- LOC100194120 (uncharacterized LOC100194120)
- LOC100304305 (Galactoside 2-alpha-L-fucosyltransferase)
- LOC100274441 (uncharacterized LOC100274441)

MapMan bin: Cell wall organisation > hemicellulose > xyloglucan > biosynthesis > 1,2-alpha-fucosyltransferase (FUT)
Identifier: 21.2.1.1.4
Parent bin: Cell wall organisation > hemicellulose > xyloglucan > biosynthesis
